Organism: Sorghum bicolor
Source: MapMan bin assignment (PLAZA 5.0)

Genes assigned to this bin (3):
- LOC8054806 (hsp70 nucleotide exchange factor FES1)
- LOC8064661 (hsp70 nucleotide exchange factor FES1)
- Sobic.002G156900

MapMan bin: Protein homeostasis > protein quality control > ER Quality Control (ERQC) machinery > BiP chaperone system > nucleotide exchange factor (Sil1)
Identifier: 19.1.1.2.6
Parent bin: Protein homeostasis > protein quality control > ER Quality Control (ERQC) machinery > BiP chaperone system
